One subsystem of EMBL GEMs Thermincola ferriacetica Z 0001, a genome-scale metabolic model of Thermincola ferriacetica Z 0001: 14 reactions and 13 genes.
The model file names no subsystems; reactions are grouped by the subsystem or pathway that their identifiers have in BiGG, VMH, KEGG or MetaCyc, so a group may be only a fragment of its pathway.

- L-Aspartate + ATP <=> 4-Phospho-L-aspartate + ADP in the cytosol. Aspartate kinase (EC 2.7.2.4), encoded by WP_052218160.1.
- L-Aspartate 4-semialdehyde + NADP+ + Phosphate <=> 4-Phospho-L-aspartate + H+ + NADPH in the cytosol. Aspartate-semialdehyde dehydrogenase (EC 1.2.1.11), encoded by WP_052218159.1.
- L-Allo-threonine + NADP+ <=> L-2-Amino-3-oxobutanoate + H+ + NADPH in the cytosol. L-allo-threonine dehydrogenase (EC 1.1.1.381), no gene assigned.
- L-Homoserine + NADP+ <=> L-Aspartate 4-semialdehyde + H+ + NADPH in the cytosol. Homoserine dehydrogenase (NADPH) (EC 1.1.1.3), encoded by WP_052218876.1.
- L-Aspartate 4-semialdehyde + Pyruvate => 2,3-Dihydrodipicolinate + H+ + 2 H2O in the cytosol. Dihydrodipicolinate synthase, encoded by WP_052218161.1.
- 2,3-Dihydrodipicolinate + H+ + NADPH => NADP+ + 2,3,4,5-Tetrahydrodipicolinate in the cytosol. Dihydrodipicolinate reductase (NADPH) (EC 1.3.1.26), encoded by WP_052218233.1.
- H2O + Succinyl-CoA + 2,3,4,5-Tetrahydrodipicolinate => CoA + N-Succinyl-2-L-amino-6-oxoheptanedioate in the cytosol. Tetrahydrodipicolinate succinylase (EC 2.3.1.117), encoded by WP_052217328.1.
- 2-Oxoglutarate + N-Succinyl-LL-2,6-diaminoheptanedioate <=> L-Glutamate + N-Succinyl-2-L-amino-6-oxoheptanedioate in the cytosol. Succinyldiaminopimelate transaminase (EC 2.6.1.17), encoded by WP_052216517.1 or WP_052218712.1.
- ATP + L-Homoserine => ADP + H+ + O-Phospho-L-homoserine in the cytosol. Homoserine kinase (EC 2.7.1.39), encoded by WP_052218875.1.
- H2O + O-Phospho-L-homoserine => Phosphate + L-Threonine in the cytosol. Threonine synthase (EC 4.2.3.1), encoded by WP_052217103.1.
- H2O + N-Succinyl-LL-2,6-diaminoheptanedioate => LL-2,6-Diaminoheptanedioate + Succinate in the cytosol. Succinyl-diaminopimelate desuccinylase (EC 3.5.1.18), no gene assigned.
- LL-2,6-Diaminoheptanedioate <=> Meso-2,6-Diaminoheptanedioate in the cytosol. Diaminopimelate epimerase (EC 5.1.1.7), encoded by WP_052218711.1.
- Meso-2,6-Diaminoheptanedioate + H+ => CO2 + L-Lysine in the cytosol. Diaminopimelate decarboxylase (EC 4.1.1.20), encoded by WP_052216705.1.
- H+ + L-Lysine => 1,5-Diaminopentane + CO2 in the cytosol. Lysine decarboxylase (EC 4.1.1.18), encoded by WP_083436894.1.

Subsystem: Threonine and Lysine Metabolism